Organism: Homo sapiens
Category: Disease

## Description
The autosomal recessive disorder Smith-Lemli-Opitz Syndrome (SLOS; SLO Syndrome; RSH; Rutledge Lethal Multiple Congenital Anomaly, Syndrome; Polydactyly, Sex Reversal, Renal Hypoplasia, and Unilobar Lung; Lethal Acrodysgenital Syndrome) is characterized by disordered steroid biosynthesis. It results from a mutation in the DHCR7 gene coding for the enzyme sterol delta-7-reducatase. This enzyme catalyzes the production of cholesterol by reducing the C7-C8 double bond of 7-dehydrocholesterol (7-DHC). SLOS causes the accumulation of 7-dehydrocholesterol and 8-dehydrocholesterol, and a decrease of cholesterol in plasma; and 3-methylglutaconic acid in urine. All patients with SLOS have mental retardation, and symptoms include ambiguous genitalia, hypotonia, microcephaly, syndactyly, limb abnormalities and deformities and polydactyly.

## Reactions among these elements
1. 7-Dehydrodesmosterol + NADPH <=> 7-Dehydrocholesterol + NADP; enzyme: Delta(24)-sterol reductase (DHCR24)
2. 7-Dehydrocholesterol + NADPH => Cholesterol + NADP; enzyme: 3-beta-hydroxysteroid-Delta(8),Delta(7)-isomerase (EBP)
3. Cholesterol + NADP <=> Desmosterol + Hydrogen Ion + NADPH; enzyme: Delta(24)-sterol reductase (DHCR24)
4. Desmosterol + NADP => Cholesterol + Hydrogen Ion + NADPH; enzyme: Delta(24)-sterol reductase (DHCR24)
5. Cholesterol + Fatty acid => Cholesterol Ester + Water; enzyme: Sterol O-acyltransferase 1 (SOAT1), Lysosomal acid lipase/cholesteryl ester hydrolase (LIPA)
6. 7-Dehydrocholesterol => Vitamin D3
7. 7-Dehydrocholesterol => 8-Dehydrocholesterol
8. 2 Acetyl-CoA <=> Acetoacetyl-CoA + Coenzyme A; enzyme: Acetyl-CoA acetyltransferase, cytosolic (ACAT2)
9. Acetyl-CoA + Acetoacetyl-CoA + Water => 3-Hydroxy-3-methylglutaryl-CoA + Coenzyme A; enzyme: Hydroxymethylglutaryl-CoA synthase, mitochondrial (HMGCS2)
10. 3-Hydroxy-3-methylglutaryl-CoA + NADPH => Mevalonic acid + NADP + Coenzyme A; enzyme: 3-Hydroxy-3-methylglutaryl-coenzyme A reductase (HMGCR), 3-hydroxy-3-methylglutaryl-coenzyme A reductase
11. Mevalonic acid + Adenosine triphosphate => Mevalonic acid-5P + Adenosine diphosphate; enzyme: Mevalonate kinase (MVK)
12. Adenosine triphosphate + Mevalonic acid-5P => Adenosine diphosphate + (R)-5-Diphosphomevalonic acid; enzyme: Phosphomevalonate kinase (PMVK)
13. Adenosine triphosphate + (R)-5-Diphosphomevalonic acid => Adenosine diphosphate + Phosphate + Isopentenyl pyrophosphate + Carbon dioxide; enzyme: Diphosphomevalonate decarboxylase (MVD)
14. Isopentenyl pyrophosphate <=> Dimethylallylpyrophosphate; enzyme: Isopentenyl-diphosphate Delta-isomerase 1 (IDI1)
15. Dimethylallylpyrophosphate + Isopentenyl pyrophosphate => Geranyl-PP + Pyrophosphate; enzyme: Farnesyl pyrophosphate synthase (FDPS), Geranylgeranyl pyrophosphate synthase (GGPS1)
16. Geranyl-PP + Isopentenyl pyrophosphate => Farnesyl pyrophosphate + Pyrophosphate; enzyme: Farnesyl pyrophosphate synthase (FDPS), Geranylgeranyl pyrophosphate synthase (GGPS1)
17. 2 Farnesyl pyrophosphate + NADPH => Squalene + NADP + 2 Pyrophosphate; enzyme: Squalene synthase (FDFT1), squalene synthase
18. Squalene + Oxygen + NADPH => (S)-2,3-Epoxysqualene + Water + NADP; enzyme: Squalene monooxygenase (SQLE), squalene monooxygenase
19. (S)-2,3-Epoxysqualene => Lanosterol; enzyme: Lanosterol synthase (LSS)
20. Lanosterol + NADPH <=> 24,25-Dihydrolanosterol + NADP; enzyme: Delta(24)-sterol reductase (DHCR24)
21. Lanosterol + 3 Oxygen + 3 NADPH => 4,4-Dimethylcholesta-8,14,24-trienol + Formic acid + 3 NADP + 4 Water; enzyme: Lanosterol 14-alpha demethylase (CYP51A1)
22. 4,4-Dimethylcholesta-8,14,24-trienol + NADPH => 4,4-Dimethyl-5a-cholesta-8,24-dien-3-b-ol + NADP; enzyme: Delta(14)-sterol reductase (TM7SF2)
23. 4,4-Dimethyl-5a-cholesta-8,24-dien-3-b-ol + NADPH => 4,4-Dimethyl-5a-cholesta-8-en-3b-ol + NADP; enzyme: Delta(24)-sterol reductase (DHCR24)
24. 4,4-Dimethyl-5a-cholesta-8,24-dien-3-b-ol + 3 NADPH + 3 Oxygen => 4a-Methylzymosterol-4-carboxylic acid + 3 NADP + 4 Water; enzyme: Methylsterol monooxygenase 1 (MSMO1)
25. 4a-Methylzymosterol-4-carboxylic acid + NADP => 3-Keto-4-methylzymosterol + NADPH + Carbon dioxide; enzyme: Sterol-4-alpha-carboxylate 3-dehydrogenase, decarboxylating (NSDHL)
26. 3-Keto-4-methylzymosterol + NADPH => 4a-Methylzymosterol + NADP; enzyme: 3-keto-steroid reductase (HSD17B7)
27. 4a-Methylzymosterol => Zymosterol intermediate 2
28. Zymosterol intermediate 2 => 5a-Cholesta-7,24-dien-3b-ol; enzyme: 3-beta-hydroxysteroid-Delta(8),Delta(7)-isomerase (EBP)
29. 5a-Cholesta-7,24-dien-3b-ol + NADPH <=> Lathosterol + NADP; enzyme: Delta(24)-sterol reductase (DHCR24)
30. Lathosterol => 5a-Cholest-8-en-3b-ol; enzyme: 3-beta-hydroxysteroid-Delta(8),Delta(7)-isomerase (EBP)
31. Lathosterol + NADPH + Oxygen <=> 7-Dehydrocholesterol + NADP + 2 Water; enzyme: Lathosterol oxidase (SC5D)
32. Zymosterol intermediate 2 + NADPH => 5a-Cholest-8-en-3b-ol + NADP; enzyme: Delta(24)-sterol reductase (DHCR24)
33. 3-Keto-4-methylzymosterol + NADP => 4a-Methylzymosterol + NADPH + Hydrogen Ion; enzyme: 3-keto-steroid reductase (HSD17B7)
34. Isopentenyl pyrophosphate => Geranyl-PP; enzyme: Farnesyl pyrophosphate synthase (FDPS)
35. Acetoacetyl-CoA => 3-Hydroxy-3-methylglutaryl-CoA; enzyme: Hydroxymethylglutaryl-CoA synthase, mitochondrial (HMGCS2)
36. 2 Acetyl-CoA <=> Acetoacetyl-CoA; enzyme: Acetyl-CoA acetyltransferase, cytosolic (ACAT2)

## Proteins
Acetyl-CoA acetyltransferase, cytosolic (ACAT2, Q9BWD1); Hydroxymethylglutaryl-CoA synthase, mitochondrial (HMGCS2, P54868); Mevalonate kinase (MVK, Q03426); Phosphomevalonate kinase (PMVK, Q15126); Diphosphomevalonate decarboxylase (MVD, P53602); Isopentenyl-diphosphate Delta-isomerase 1 (IDI1, Q13907); Farnesyl pyrophosphate synthase (FDPS, P14324); Geranylgeranyl pyrophosphate synthase (GGPS1, O95749); Squalene synthase (FDFT1, P37268); Squalene monooxygenase (SQLE, Q14534); Lanosterol synthase (LSS, P48449); Delta(24)-sterol reductase (DHCR24, Q15392); Lanosterol 14-alpha demethylase (CYP51A1, Q16850); Delta(14)-sterol reductase (TM7SF2, O76062); Methylsterol monooxygenase 1 (MSMO1, Q15800); Sterol-4-alpha-carboxylate 3-dehydrogenase, decarboxylating (NSDHL, Q15738); 3-keto-steroid reductase (HSD17B7, P56937); 3-beta-hydroxysteroid-Delta(8),Delta(7)-isomerase (EBP, Q15125); Lathosterol oxidase (SC5D, O75845); 3-Hydroxy-3-methylglutaryl-coenzyme A reductase (HMGCR, P04035); Sterol O-acyltransferase 1 (SOAT1, P35610); Lysosomal acid lipase/cholesteryl ester hydrolase (LIPA, P38571)

## Compounds and other labels in the diagram
(R)-5-Diphosphomevalonic acid; (S)-2,3-Epoxysqualene; 24,25-Dihydrolanosterol; 3-Hydroxy-3-methylglutaryl-CoA; 3-Keto-4-methylzymosterol; 4,4-Dimethyl-5a-cholesta-8,24-dien-3-b-ol; 4,4-Dimethyl-5a-cholesta-8-en-3b-ol; 4,4-Dimethylcholesta-8,14,24-trienol; 4a-Methylzymosterol; 4a-Methylzymosterol-4-carboxylic acid; 5a-Cholest-8-en-3b-ol; 5a-Cholesta-7,24-dien-3b-ol; 7-Dehydrocholesterol; 7-Dehydrodesmosterol; 8-Dehydrocholesterol; Acetoacetyl-CoA; Acetyl-CoA; Adenosine diphosphate; Adenosine triphosphate; Bile Acid ; Carbon dioxide; Cholesterol; Cholesterol Ester; Coenzyme A; Desmosterol; Dimethylallylpyrophosphate; FAD; Farnesyl pyrophosphate; Fatty acid; Formic acid; Geranyl-PP; HMG-CoA; Isopentenyl pyrophosphate; Lanosterol; Lathosterol; Magnesium; Mevalonic acid; Mevalonic acid-5P; NADP; NADPH; Oxygen; Phosphate; Pyrophosphate; Pyruvate; Squalene; Vitamin D3; Water; Zymosterol intermediate 2

## References
PMID 8830178, PMID 3812579, PMID 3018967, PMID 9024557, PMID 20301322, PMID 12602122, PMID 7911016, PMID 14702039, PMID 14574404

Pathway: Smith-Lemli-Opitz Syndrome (SLOS) (SMP0125635, PW127199)